Alpha-ribazole biosynthesis in Alicycliphilus denitrificans K601

Class: Nucleoside biosynthesis. Proteins placed by automatic annotation (unreviewed entries).

Sub-pathway: alpha-ribazole from 5,6-dimethylbenzimidazole
Step 1 of 2: nicotinate-nucleotide--dimethylbenzimidazole phosphoribosyltransferase (EC 2.4.2.21). Genes: cobT (Alide2_1204, F4GC34)
  5,6-dimethylbenzimidazole + nicotinate beta-D-ribonucleotide = alpha-ribazole 5'-phosphate + nicotinate + H(+) [RHEA:11196]
